MapMan bin: Protein biosynthesis > translation initiation > Pre-Initiation Complex (PIC) module > eIF2 Met-tRNA binding factor activity > eIF2 Met-tRNA binding factor complex
Species: Spirodela polyrhiza
Database: MapMan bin assignment (MapMan store resource 545)
Identifier: 17.3.1.2.1
Parent bin: Protein biosynthesis > translation initiation > Pre-Initiation Complex (PIC) module > eIF2 Met-tRNA binding factor activity
Child terms with annotated genes: Protein biosynthesis > translation initiation > Pre-Initiation Complex (PIC) module > eIF2 Met-tRNA binding factor activity > eIF2 Met-tRNA binding factor complex > eIF2-alpha component activity (4); Protein biosynthesis > translation initiation > Pre-Initiation Complex (PIC) module > eIF2 Met-tRNA binding factor activity > eIF2 Met-tRNA binding factor complex > component eIF2-beta (1); Protein biosynthesis > translation initiation > Pre-Initiation Complex (PIC) module > eIF2 Met-tRNA binding factor activity > eIF2 Met-tRNA binding factor complex > component eIF2-gamma (2)

Protein biosynthesis > translation initiation > Pre-Initiation Complex (PIC) module > eIF2 Met-tRNA binding factor activity > eIF2 Met-tRNA binding factor complex > eIF2-alpha component activity (4):
- spipo1g0012600
- spipo16g0035300
- spipo18g0007600
- spipo7g0053300

Protein biosynthesis > translation initiation > Pre-Initiation Complex (PIC) module > eIF2 Met-tRNA binding factor activity > eIF2 Met-tRNA binding factor complex > component eIF2-beta (1):
spipo1g0104300

Protein biosynthesis > translation initiation > Pre-Initiation Complex (PIC) module > eIF2 Met-tRNA binding factor activity > eIF2 Met-tRNA binding factor complex > component eIF2-gamma (2):
- spipo5g0040100
- spipo8g0021200
